L-serine biosynthesis in Gonapodya prolifera JEL478

Class: Amino-acid biosynthesis. Proteins placed by automatic annotation (unreviewed entries).

Sub-pathway: L-serine from 3-phospho-D-glycerate
Step 2 of 3: phosphoserine transaminase (EC 2.6.1.52). Genes: M427DRAFT_116722 (A0A138ZZK1), M427DRAFT_59298 (A0A139A8R0)
  O-phospho-L-serine + 2-oxoglutarate = 3-phosphooxypyruvate + L-glutamate [RHEA:14329]
  4-(phosphooxy)-L-threonine + 2-oxoglutarate = (R)-3-hydroxy-2-oxo-4-phosphooxybutanoate + L-glutamate [RHEA:16573]

Not placed at a step:
Member: dihydrolipoyllysine-residue acetyltransferase (EC 2.3.1.12). Genes: M427DRAFT_28594 (A0A139AV19)
  N(6)-[(R)-dihydrolipoyl]-L-lysyl-[protein] + acetyl-CoA = N(6)-[(R)-S(8)-acetyldihydrolipoyl]-L-lysyl-[protein] + CoA [RHEA:17017]
Other members. Genes: M427DRAFT_28594 (A0A139AUB8)
